L-lysine biosynthesis via DAP pathway in Ramlibacter agri

Class: Amino-acid biosynthesis. Proteins placed by automatic annotation (unreviewed entries).

Sub-pathway: (S)-tetrahydrodipicolinate from L-aspartate
Step 1 of 4: aspartate kinase (EC 2.7.2.4). Genes: HHL11_15400 (A0A848H3J5)
  L-aspartate + ATP = 4-phospho-L-aspartate + ADP [RHEA:23776]
Step 2 of 4: aspartate-semialdehyde dehydrogenase (EC 1.2.1.11). Genes: asd (HHL11_24175, A0A848H8N1)
  L-aspartate 4-semialdehyde + phosphate + NADP(+) = 4-phospho-L-aspartate + NADPH + H(+) [RHEA:24284]
Step 3 of 4: 4-hydroxy-tetrahydrodipicolinate synthase (EC 4.3.3.7). Genes: dapA (HHL11_11425, A0A848H0N1), dapA (HHL11_21530, A0A848H6C4)
  L-aspartate 4-semialdehyde + pyruvate = (2S,4S)-4-hydroxy-2,3,4,5-tetrahydrodipicolinate + H2O + H(+) [RHEA:34171]
Step 4 of 4: 4-hydroxy-tetrahydrodipicolinate reductase (EC 1.17.1.8). Genes: dapB (HHL11_00350, A0A848GVM8)
  (S)-2,3,4,5-tetrahydrodipicolinate + NADP(+) + H2O = (2S,4S)-4-hydroxy-2,3,4,5-tetrahydrodipicolinate + NADPH + H(+) [RHEA:35331]
  (S)-2,3,4,5-tetrahydrodipicolinate + NAD(+) + H2O = (2S,4S)-4-hydroxy-2,3,4,5-tetrahydrodipicolinate + NADH + H(+) [RHEA:35323]

Sub-pathway: LL-2,6-diaminopimelate from (S)-tetrahydrodipicolinate (succinylase route)
Step 1 of 3: 2,3,4,5-tetrahydropyridine-2,6-dicarboxylate N-succinyltransferase (EC 2.3.1.117). Genes: dapD (HHL11_33485, A0A848HE91)
  (S)-2,3,4,5-tetrahydrodipicolinate + succinyl-CoA + H2O = (S)-2-succinylamino-6-oxoheptanedioate + CoA [RHEA:17325]
Step 3 of 3: succinyl-diaminopimelate desuccinylase (EC 3.5.1.18). Genes: HHL11_07730 (A0A848GZ83), dapE (HHL11_33475, A0A848HD59)
  N-succinyl-(2S,6S)-2,6-diaminopimelate + H2O = (2S,6S)-2,6-diaminopimelate + succinate [RHEA:22608]

Sub-pathway: DL-2,6-diaminopimelate from LL-2,6-diaminopimelate
Step 1 of 1: diaminopimelate epimerase (EC 5.1.1.7). Genes: dapF (HHL11_29465, A0A848HBQ2)
  (2S,6S)-2,6-diaminopimelate = meso-2,6-diaminopimelate [RHEA:15393]

Sub-pathway: L-lysine from DL-2,6-diaminopimelate
Step 1 of 1: diaminopimelate decarboxylase (EC 4.1.1.20). Genes: lysA (HHL11_28255, A0A848HA63)
  meso-2,6-diaminopimelate + H(+) = L-lysine + CO2 [RHEA:15101]
